Central Metabolism in Indibacter alkaliphilus LW1
Subsystem of EMBL GEMs Indibacter alkaliphilus LW1, a genome-scale metabolic model of Indibacter alkaliphilus LW1. It holds 4 reactions and 9 genes.
The model file names no subsystems; reactions are grouped by the subsystem or pathway that their identifiers have in BiGG, VMH, KEGG or MetaCyc, so a group may be only a fragment of its pathway.

1. Glycerol-3-phosphate dehydrogenase (FAD) (G3PD), EC 1.1.99.5
   FAD + Glycerol 3-phosphate -> Dihydroxyacetone phosphate + FADH2  (cytosol)
   Genes: WP_009034119.1

2. Inositol 2-dehydrogenase (INS2D), EC 1.1.1.18
   Myo-Inositol + NAD+ -> H+ + NADH + 2-Inosose  (cytosol)
   Genes: WP_009033078.1 or WP_009035990.1

3. 3-oxoacid CoA-transferase (Succinyl-CoA: acetoacetate) (OCOAT1), EC 2.8.3.5
   Acetoacetate + Succinyl-CoA -> Acetoacetyl-CoA + Succinate  (cytosol)
   Genes: WP_009033353.1 or WP_009033354.1 or (WP_009033353.1 and WP_009033354.1) or (WP_009033353.1 and WP_009036364.1)

4. Fumarate reductase / succinate dehydrogenase (irreversible) (periplasmic, membrane potential dissipating) (FRD2rpp)
   Menaquinone 8 [cytosol] + Succinate [cytosol] + 2 H+ [periplasm] -> Fumarate [cytosol] + 2 H+ [cytosol] + Menaquinol 8 [cytosol]
   Genes: WP_009034443.1 and WP_009034444.1 and WP_009034445.1

Genes: WP_009034443.1, WP_009034444.1, WP_009034445.1, WP_009034119.1, WP_009033078.1, WP_009035990.1, WP_009033353.1, WP_009033354.1, WP_009036364.1